Organism: Heyndrickxia camelliae. Proteins placed by automatic annotation (unreviewed entries).

Member: mannonate dehydratase (EC 4.2.1.8). Genes: uxuA (CWO92_04850, A0A2N3LPC2)
  D-mannonate = 2-dehydro-3-deoxy-D-gluconate + H2O [RHEA:20097]

Pathway: pentose and glucuronate interconversion (carbohydrate metabolism) in Heyndrickxia camelliae.
